Biofilm formation - Pseudomonas aeruginosa - Pseudomonas marincola
KEGG pathway pmao02025
Organism: Pseudomonas marincola (Prokaryotes > Bacteria > other Gammaproteobacteria > Pseudomonas)
Genes are placed on KEGG's reference pathway by orthology. The organism may not use every step.
Only part of this genome's gene assignments is listed here.
Class: Cellular Processes > Cellular community - prokaryotes

Surface colonization and subsequent biofilm formation and development provide numerous advantages to microorganisms. The main key actors relevant in the regulation of biofilm formation by Pseudomonas aeruginosa include cAMP/Vfr signaling, quorum sensing (QS) systems, Gac/Rsm pathway, and c-di-GMP signaling. cAMP/Vfr signaling regulates the transcription of hundreds of genes encoding diverse virulence factors, including the type 2 secretion system and type 3 secretion system and their associated toxins, type IV pili, and flagella. It is demonstrated that the accumulation of cAMP inhibits the attachment phase of biofilm formation. The QS systems are arranged hierarchically with the las system positively regulating both the rhl and PQS systems. These three QS systems are involved in the regulation of virulence factor production, biofilm maturation, and motility phenotypes. GacS/GacA two-component system is promoting the expression of two small regulatory RNAs, RsmY and RsmZ, which sequester the translational repressor RsmA. Titration of RsmA induces the production of sessile and biofilm determinants, whereas free RsmA leads to a planktonic and more virulent lifestyle. c-di-GMP is a ubiquitous bacterial second messenger. Synthesis and degradation of c-di-GMP is facilitated by diguanylate cyclases (DGC) and phosphodiesterases (PDE). High intracellular levels of c-di-GMP evoke the processes leading to the production of biofilm matrix, while a decrease in its level causes an increase in cell motility and transition into the planktonic forms of growth.

## Interactions and regulation (reference wiring, genes placed by orthology)
  The complex of PMYSY11_0465 [chpC] + pilI + pilJ activates pilH and pilG by phosphorylation.
  pilG activates PMYSY11_1826 [adenylate cyclase].
  PMYSY11_1826 [adenylate cyclase] is linked to crp via 3',5'-Cyclic AMP.
  crp represses expression of fleQ.
  pilH inhibits PMYSY11_1826 [adenylate cyclase].
  gacS activates uvrY by phosphorylation.
  uvrY induces expression of PMYSY11_MISCRNA33 [rsmZ].
  PMYSY11_MISCRNA33 [rsmZ] inhibits csrA.
  csrA represses expression of hcpA group (hcpA, tssG, clpV, PMYSY11_3390 [stp1], PMYSY11_3393 [impJ]) and xanB.
  csrA indirectly inhibits PMYSY11_1197 [sadC]/PMYSY11_2009 [sadC].
  PMYSY11_3326 [wspE] activates PMYSY11_3324 [wspR] and cheB by phosphorylation.
  3',5'-Cyclic diGMP inhibits fleQ.
  3',5'-Cyclic diGMP is linked to fimW (relation type not given).
  fleQ represses expression of xanB.

## Genes
  trpE (PMYSY11_0660): Anthranilate synthase component 1 [K01657; EC 4.1.3.27]
  pabA (PMYSY11_0661): aminodeoxychorismate synthase subunit 2 [K01658; EC 4.1.3.27]
  PMYSY11_1826: Adenylate cyclase [K01768; EC 4.6.1.1]
  fliA (PMYSY11_1721): RNA polymerase sigma factor FliA [K02405]
  pilG (PMYSY11_0458): twitching motility two-component system response regulator PilG [K02657]
  pilH (PMYSY11_0459): twitching motility two-component system response regulator PilH [K02658]
  pilI (PMYSY11_0460): twitching motility protein PilI [K02659]
  pilJ (PMYSY11_0461): twitching motility protein PilJ [K02660]
  csrA (PMYSY11_3157): carbon storage regulator [K03563]
  cpdA (PMYSY11_4047): cAMP phosphodiesterase [K03651; EC 3.1.4.53]
  PMYSY11_0465: Chemotaxis protein [K06598]
  gacS (PMYSY11_3018): Sensor histidine kinase GacS [K07678; EC 2.7.13.3]
  uvrY (PMYSY11_2346): two-component system, NarL family, invasion response regulator UvrY [K07689]
  crp (PMYSY11_0664): CRP/FNR family transcriptional regulator, cyclic AMP receptor protein [K10914]
  fleQ (PMYSY11_1697): sigma-54 dependent transcriptional regulator, flagellar regulatory protein [K10941]
  PMYSY11_3324: diguanylate cyclase (GGDEF domain) with PAS\/PAC sensor [K11444; EC 2.7.7.65]
  PMYSY11_3393: Type VI secretion system-associated protein [K11893]
  tssG (PMYSY11_3399): type VI secretion system protein ImpH [K11895]
  hcpA (PMYSY11_3107): type VI secretion system secreted protein Hcp [K11903]
  hcpA (PMYSY11_3859): type VI secretion system secreted protein Hcp [K11903]
  clpV (PMYSY11_3398): type VI secretion system protein VasG [K11907]
  PMYSY11_3390: Protein phosphatase [K11915; EC 3.1.3.16]
  PMYSY11_3326: Histidine kinase [K13490]
  cheB (PMYSY11_3325): Protein-glutamate methylesterase\/protein-glutamine glutaminase 3 [K13491; EC 3.1.1.61]
  xanB (PMYSY11_0091): Mannose-6-phosphate isomerase / Mannose-1-phosphate guanylyl transferase [K16011; EC 2.7.7.13, 5.3.1.8]
  PMYSY11_MISCRNA33: PrrB_RsmZ [K20970]
  PMYSY11_2746: sensor histidine kinase\/response regulator [K20973; EC 2.7.13.3]
  PMYSY11_2735: Histidine kinase [K20974; EC 2.7.13.3]
  PMYSY11_1707: Serine phosphatase RsbU, regulator of sigma subunit [K20977]
  PMYSY11_1197: GGDEF domain-containing protein [K21019; EC 2.7.7.65]
  PMYSY11_2009: Diguanylate cyclase [K21019; EC 2.7.7.65]
  PMYSY11_0216: Diguanylate cyclase [K21020; EC 2.7.7.65]
  PMYSY11_1776: putative Diguanylate cyclase [K21023; EC 2.7.7.65]
  PMYSY11_1169: GGDEF domain\/EAL domain protein [K21024; EC 3.1.4.52]
  fimW (PMYSY11_4037): cyclic-di-GMP-binding protein [K23127]
